A KEGG organism pathway
Organism: Scrofimicrobium appendicitidis (Prokaryotes > Bacteria > Actinomycetota > Scrofimicrobium)
Projected from a reference pathway through KEGG orthologs, so not all of it need apply to this organism.
Only part of this genome's gene assignments is listed here.

## Reaction sequence 1 (genes listed for only part of it)
Step 1: L-Aspartate => 4-Phospho-L-aspartate. ATP + L-Aspartate <=> ADP + 4-Phospho-L-aspartate (R00480, EC 2.7.2.4). Catalysed by aspartate kinase: SAC06_05575.
Step 2: 4-Phospho-L-aspartate => L-Aspartate 4-semialdehyde. L-Aspartate 4-semialdehyde + Orthophosphate + NADP+ <=> 4-Phospho-L-aspartate + NADPH + H+ (R02291, EC 1.2.1.11). Catalysed by aspartate-semialdehyde dehydrogenase: SAC06_05580.
Step 3: L-Aspartate 4-semialdehyde => (2S,4S)-4-Hydroxy-2,3,4,5-tetrahydrodipicolinate. Reaction R10147.
Step 4: (2S,4S)-4-Hydroxy-2,3,4,5-tetrahydrodipicolinate => 2,3,4,5-Tetrahydrodipicolinate. 2,3,4,5-Tetrahydrodipicolinate + NAD+ + H2O <=> (2S,4S)-4-Hydroxy-2,3,4,5-tetrahydrodipicolinate + NADH + H+ (R04198, EC 1.17.1.8). Catalysed by 4-hydroxy-tetrahydrodipicolinate reductase: dapB (SAC06_09470). Alternatively: 2,3,4,5-Tetrahydrodipicolinate + NADP+ + H2O <=> (2S,4S)-4-Hydroxy-2,3,4,5-tetrahydrodipicolinate + NADPH + H+ (R04199, EC 1.17.1.8). Catalysed by 4-hydroxy-tetrahydrodipicolinate reductase: dapB.
Step 5: 2,3,4,5-Tetrahydrodipicolinate => N-Acetyl-L-2-amino-6-oxopimelate. 2,3,4,5-Tetrahydrodipicolinate + Acetyl-CoA + H2O <=> N-Acetyl-L-2-amino-6-oxopimelate + CoA (R04364, EC 2.3.1.89). Catalysed by tetrahydrodipicolinate N-acetyltransferase: dapD (SAC06_09465).
Step 6: N-Acetyl-L-2-amino-6-oxopimelate => N6-Acetyl-LL-2,6-diaminoheptanedioate. Reaction R04467.
Step 7: N6-Acetyl-LL-2,6-diaminoheptanedioate <=> LL-2,6-Diaminoheptanedioate. Reaction R02733.
Step 8: LL-2,6-Diaminoheptanedioate <=> meso-2,6-Diaminoheptanedioate. Reaction R02735.
Step 9: meso-2,6-Diaminoheptanedioate => L-Lysine. meso-2,6-Diaminoheptanedioate <=> L-Lysine + CO2 (R00451, EC 4.1.1.20). Catalysed by diaminopimelate decarboxylase: lysA (SAC06_09480).

## Further reactions
  UDP-N-acetylmuramoyl-L-alanyl-gamma-D-glutamyl-meso-2,6-diaminopimelate => UDP-N-acetylmuramoyl-L-alanyl-D-glutamyl-6-carboxy-L-lysyl-D-alanyl-D-alanine. ATP + UDP-N-acetylmuramoyl-L-alanyl-gamma-D-glutamyl-meso-2,6-diaminopimelate + D-Alanyl-D-alanine <=> ADP + Orthophosphate + UDP-N-acetylmuramoyl-L-alanyl-D-glutamyl-6-carboxy-L-lysyl-D-alanyl-D-alanine (R04617, EC 6.3.2.10). Catalysed by UDP-N-acetylmuramoyl-tripeptide--D-alanyl-D-alanine ligase: murF (SAC06_06845).

The pathway described above: Lysine biosynthesis - Scrofimicrobium appendicitidis
KEGG pathway sapp00300
Class: Metabolism > Amino acid metabolism
